DUMP biosynthesis in Candidatus Regiella insecticola 5.15

Class: Pyrimidine metabolism. Proteins placed by automatic annotation (unreviewed entries).

Sub-pathway: dUMP from dCTP (dUTP route)
Step 1 of 2: dCTP deaminase (EC 3.5.4.13). Genes: dcd (Rin_00021520, G2H254)
  dCTP + H2O + H(+) = dUTP + NH4(+) [RHEA:22680]
Step 2 of 2: dUTP diphosphatase (EC 3.6.1.23). Genes: dut (Rin_00012550, G2GZN1)
  dUTP + H2O = dUMP + diphosphate + H(+) [RHEA:10248]
